Pathway: Butanoate metabolism - Solea senegalensis (Senegalese sole)
KEGG pathway ssen00650
Organism: Solea senegalensis (Senegalese sole) (Eukaryotes > Animals > Fishes > other Teleostei)
Derived from the reference map by orthology, which does not show that the pathway is active here.
Class: Metabolism > Carbohydrate metabolism

GABA (gamma-Aminobutyrate) shunt (module M00027, complete in this genome)
Step 1: L-Glutamate => 4-Aminobutanoate. L-Glutamate <=> 4-Aminobutanoate + CO2 (R00261, EC 4.1.1.15). Catalysed by glutamate decarboxylase: 122769533, 122765443, gad2 (122767021), 122768176.
Step 2: 4-Aminobutanoate <=> Succinate semialdehyde. 4-Aminobutanoate + 2-Oxoglutarate <=> Succinate semialdehyde + L-Glutamate (R01648, EC 2.6.1.19). Catalysed by 4-aminobutyrate aminotransferase / (S)-3-amino-2-methylpropionate transaminase: abat (122785222).
Step 3: Succinate semialdehyde => Succinate. Succinate semialdehyde + NAD+ + H2O <=> Succinate + NADH + H+ (R00713, EC 1.2.1.24). Catalysed by succinate-semialdehyde dehydrogenase: aldh5a1 (122774766).

Ketone body biosynthesis, acetyl-CoA => acetoacetate/3-hydroxybutyrate/acetone (module M00088, partly present)
Step 1: Acetyl-CoA <=> Acetoacetyl-CoA. 2 Acetyl-CoA <=> CoA + Acetoacetyl-CoA (R00238, EC 2.3.1.9). Catalysed by acetyl-CoA C-acetyltransferase: acat2 (122784145), acat1 (122780152).
Step 2: Acetoacetyl-CoA + Acetyl-CoA => (S)-3-Hydroxy-3-methylglutaryl-CoA. (S)-3-Hydroxy-3-methylglutaryl-CoA + CoA <=> Acetyl-CoA + H2O + Acetoacetyl-CoA (R01978, EC 2.3.3.10). Catalysed by hydroxymethylglutaryl-CoA synthase: hmgcs1 (122758148).
Step 3: (S)-3-Hydroxy-3-methylglutaryl-CoA => Acetoacetate + Acetyl-CoA. (S)-3-Hydroxy-3-methylglutaryl-CoA <=> Acetyl-CoA + Acetoacetate (R01360, EC 4.1.3.4). Catalysed by hydroxymethylglutaryl-CoA lyase: hmgcl (122761257), hmgcll1 (122782327).
Step 4: Acetoacetate <=> (R)-3-Hydroxybutanoate. (R)-3-Hydroxybutanoate + NAD+ <=> Acetoacetate + NADH + H+ (R01361, EC 1.1.1.30). Catalysed by 3-hydroxybutyrate dehydrogenase: bdh1 (122778351).
Step 5: From the product of step 3: Acetoacetate => Acetone. Reaction R01366. No gene is listed for this step.

Further reactions
- Acetoacetate <=> Acetoacetyl-CoA. Succinyl-CoA + Acetoacetate <=> Succinate + Acetoacetyl-CoA (R00410, EC 2.8.3.5). Catalysed by 3-oxoacid CoA-transferase: oxct1a (122770025).
- Acetoacetate => Acetoacetyl-CoA. ATP + Acetoacetate + CoA <=> AMP + Diphosphate + Acetoacetyl-CoA (R01357, EC 6.2.1.16). Catalysed by acetoacetyl-CoA synthetase: aacs (122769571).
- Butanoyl-CoA => Crotonoyl-CoA. Butanoyl-CoA + FAD <=> FADH2 + Crotonoyl-CoA (R01175, EC 1.3.8.1). Catalysed by butyryl-CoA dehydrogenase: acads (122758111).
- Crotonoyl-CoA <=> (S)-3-Hydroxybutanoyl-CoA. (S)-3-Hydroxybutanoyl-CoA <=> Crotonoyl-CoA + H2O (R03026, EC 4.2.1.17). Catalysed by enoyl-CoA hydratase: echs1 (122781989); enoyl-CoA hydratase / 3-hydroxyacyl-CoA dehydrogenase / 3,2-trans-enoyl-CoA isomerase: ehhadh (122765508); enoyl-CoA hydratase / long-chain 3-hydroxyacyl-CoA dehydrogenase: hadhab (122783282).
- (S)-3-Hydroxybutanoyl-CoA <=> Acetoacetyl-CoA. (S)-3-Hydroxybutanoyl-CoA + NAD+ <=> Acetoacetyl-CoA + NADH + H+ (R01975, EC 1.1.1.35). Catalysed by 3-hydroxyacyl-CoA dehydrogenase: hadh (122770863); enoyl-CoA hydratase / 3-hydroxyacyl-CoA dehydrogenase / 3,2-trans-enoyl-CoA isomerase: ehhadh.
- 2-Oxoglutarate => 2-Hydroxyglutarate. 2-Hydroxyglutarate + FAD <=> 2-Oxoglutarate + FADH2 (R03534, EC 1.1.99.2). Catalysed by 2-hydroxyglutarate dehydrogenase: l2hgdh (122782868).

Compounds on the reference map, across all species
Pyruvate; Acetyl-CoA; L-Glutamate; 2-Oxoglutarate; Succinate; Succinyl-CoA; Fumarate; Methanol; Butanoyl-CoA; Acetoacetate; Acetone; Succinate semialdehyde; Butanoic acid; Acetoacetyl-CoA; 4-Aminobutanoate; (S)-3-Hydroxy-3-methylglutaryl-CoA; (R)-Malate; Diacetyl; (R)-Acetoin; Crotonoyl-CoA; 4-Hydroxybutanoic acid; (R)-3-Hydroxybutanoate; (S)-3-Hydroxybutanoyl-CoA; Maleic acid; Butanal; (S)-Acetoin; Propan-2-ol; Vinylacetyl-CoA; Glutaconyl-1-CoA; Butanoylphosphate; 2-Hydroxyglutarate; (R,R)-Butane-2,3-diol; (S,S)-Butane-2,3-diol; 2-Hydroxyglutaryl-CoA; (R)-3-Hydroxybutanoyl-CoA; (R)-3-((R)-3-Hydroxybutanoyloxy)butanoate; (S)-2-Acetolactate; 1-Butanol; Poly-beta-hydroxybutyrate; 3-Butynoate; 3-Butyn-1-al; 3-Butyn-1-ol; 4-Hydroxybutyryl-CoA; Methyl acetate; meso-2,3-Butanediol; Propane; Butane

Modules complete in this genome
- GABA (gamma-Aminobutyrate) shunt (M00027)

Related pathways
- Glycolysis / Gluconeogenesis; Citrate cycle (TCA cycle); Alanine, aspartate and glutamate metabolism; Arginine and proline metabolism; Pyruvate metabolism; Vitamin B6 metabolism
